A KEGG organism pathway
Organism: Marinobacter psychrophilus (Prokaryotes > Bacteria > other Gammaproteobacteria > Marinobacter)
The steps and any description are KEGG's general ones. This genome's genes are matched to them by orthology.

[Interactions and regulation (reference wiring, genes placed by orthology)]
ABA45_05290 [cheA] activates ABA45_05280 [cheY], ABA45_05295 [cheB] and ABA45_08265 [cheV]/ABA45_16200 [cheV] by phosphorylation.
ABA45_05295 [cheB] activates and inhibits ABA45_01190 [mcp] group (ABA45_01190 [mcp], ABA45_01300 [mcp], ABA45_04670 [mcp], ABA45_06300 [mcp], ABA45_06855 [mcp], ABA45_08490 [mcp], ABA45_11335 [mcp], ABA45_13265 [mcp], ABA45_14385 [mcp], ABA45_14615 [mcp], ABA45_15490 [mcp], ABA45_17975 [mcp]) and ABA45_01480 [aer] by demethylation.
ABA45_01480 [aer] activates the complex of ABA45_05315 [cheW]/ABA45_05320 [cheW] + ABA45_05290 [cheA].
ABA45_01190 [mcp] group activates the complex of ABA45_05315 [cheW]/ABA45_05320 [cheW] + ABA45_05290 [cheA].
ABA45_05280 [cheY] acts indirectly on the complex of fliN + ABA45_05185 [fliM] + ABA45_05155 [fliG].
The complex of fliN + ABA45_05185 [fliM] + ABA45_05155 [fliG] acts indirectly on the complex of motC/ABA45_00225 [motA]/ABA45_01120 [motA] + ABA45_00230 [motB]/ABA45_01115 [motB]/ABA45_05305 [motB].
ABA45_08270 [cheR] activates and inhibits ABA45_01190 [mcp] group and ABA45_01480 [aer] by methylation.
ABA45_05285 [cheZ] inhibits ABA45_05280 [cheY] by dephosphorylation.
fliN inhibits ABA45_05280 [cheY] by dephosphorylation.

[Genes]
ABA45_01190: chemotaxis protein [K03406]
ABA45_01300: chemotaxis protein [K03406]
ABA45_04670: chemotaxis protein [K03406]
ABA45_06300: chemotaxis protein [K03406]
ABA45_06855: chemotaxis protein [K03406]
ABA45_08490: histidine kinase [K03406]
ABA45_11335: chemotaxis protein [K03406]
ABA45_13265: chemotaxis protein [K03406]
ABA45_14385: chemotaxis protein [K03406]
ABA45_14615: hypothetical protein [K03406]
ABA45_15490: chemotaxis protein [K03406]
ABA45_17975: chemotaxis protein [K03406]
ABA45_01480: chemotaxis protein [K03776]
ABA45_05290: chemotaxis protein CheA [K03407; EC 2.7.13.3]
ABA45_05315: chemotaxis protein CheW [K03408]
ABA45_05320: chemotaxis protein CheW [K03408]
ABA45_05280: histidine kinase [K03413]
ABA45_05285: protein phosphatase [K03414]
ABA45_05295: chemotaxis protein CheY [K03412; EC 3.1.1.61, 3.5.1.44]
ABA45_08265: chemotaxis protein CheW [K03415]
ABA45_16200: chemotaxis protein CheW [K03415]
ABA45_08270: chemotaxis protein [K00575; EC 2.1.1.80]
ABA45_05155: flagellar motor switch protein FliG [K02410]
ABA45_05185: flagellar motor switch protein FliM [K02416]
fliN (ABA45_05190): flagellar motor switch protein [K02417]
ABA45_00225: flagellar motor protein PomA [K02556]
ABA45_01120: flagellar motor protein PomA [K02556]
motC (ABA45_05300): flagellar motor protein [K02556]
ABA45_00230: membrane protein [K02557]
ABA45_01115: flagellar motor protein MotB [K02557]
ABA45_05305: flagellar motor protein MotD [K02557]

This pathway is Bacterial chemotaxis - Marinobacter psychrophilus.
KEGG pathway mpq02030
Class: Cellular Processes > Cell motility
